A KEGG organism pathway
Organism: Wenzhouxiangella sp. AB-CW3 (Prokaryotes > Bacteria > other Gammaproteobacteria > Wenzhouxiangella)
The steps and any description are KEGG's general ones. This genome's genes are matched to them by orthology.

Reaction sequence 1
(1) D-Fructose 6-phosphate => D-Glucosamine 6-phosphate. L-Glutamine + D-Fructose 6-phosphate <=> L-Glutamate + D-Glucosamine 6-phosphate (R00768, EC 2.6.1.16). Catalysed by glutamine---fructose-6-phosphate transaminase (isomerizing): glmS (IC757_04600).
(2) D-Glucosamine 6-phosphate <=> alpha-D-Glucosamine 1-phosphate. alpha-D-Glucosamine 1-phosphate <=> D-Glucosamine 6-phosphate (R02060, EC 5.4.2.10). Catalysed by phosphoglucosamine mutase: glmM (IC757_05970).
(3) alpha-D-Glucosamine 1-phosphate => N-Acetyl-alpha-D-glucosamine 1-phosphate. Acetyl-CoA + alpha-D-Glucosamine 1-phosphate <=> CoA + N-Acetyl-alpha-D-glucosamine 1-phosphate (R05332, EC 2.3.1.157). Catalysed by bifunctional UDP-N-acetylglucosamine pyrophosphorylase / glucosamine-1-phosphate N-acetyltransferase: glmU (IC757_01890).
(4) N-Acetyl-alpha-D-glucosamine 1-phosphate => UDP-N-acetyl-alpha-D-glucosamine. UTP + N-Acetyl-alpha-D-glucosamine 1-phosphate <=> Diphosphate + UDP-N-acetyl-alpha-D-glucosamine (R00416, EC 2.7.7.23). Catalysed by bifunctional UDP-N-acetylglucosamine pyrophosphorylase / glucosamine-1-phosphate N-acetyltransferase: glmU.
(5) UDP-N-acetyl-alpha-D-glucosamine => UDP-N-acetyl-3-(1-carboxyvinyl)-D-glucosamine. Phosphoenolpyruvate + UDP-N-acetyl-alpha-D-glucosamine <=> UDP-N-acetyl-3-(1-carboxyvinyl)-D-glucosamine + Orthophosphate (R00660, EC 2.5.1.7). Catalysed by UDP-N-acetylglucosamine 1-carboxyvinyltransferase: murA (IC757_12670).
(6) UDP-N-acetyl-3-(1-carboxyvinyl)-D-glucosamine => UDP-N-acetylmuramate. UDP-N-acetylmuramate + NAD+ <=> UDP-N-acetyl-3-(1-carboxyvinyl)-D-glucosamine + NADH + H+ (R03191, EC 1.3.1.98). Catalysed by UDP-N-acetylmuramate dehydrogenase: murB (IC757_04825). Alternatively: UDP-N-acetylmuramate + NADP+ <=> UDP-N-acetyl-3-(1-carboxyvinyl)-D-glucosamine + NADPH + H+ (R03192, EC 1.3.1.98). Catalysed by UDP-N-acetylmuramate dehydrogenase: murB.

Reaction sequence 2
(1) 1,6-Anhydro-N-acetyl-beta-muramate => N-Acetylmuramic acid 6-phosphate. ATP + 1,6-Anhydro-N-acetyl-beta-muramate + H2O <=> ADP + N-Acetylmuramic acid 6-phosphate (R12755, EC 2.7.1.170). Catalysed by anhydro-N-acetylmuramic acid kinase: IC757_00570.
(2) N-Acetylmuramic acid 6-phosphate => N-Acetylmuramate. N-Acetylmuramic acid 6-phosphate + H2O <=> N-Acetylmuramate + Orthophosphate (R11785, EC 3.1.3.105). Catalysed by N-acetyl-D-muramate 6-phosphate phosphatase: IC757_08650.
(3) N-Acetylmuramate => N-Acetylmuramic acid alpha-1-phosphate. N-Acetylmuramate + ATP <=> N-Acetylmuramic acid alpha-1-phosphate + ADP (R11024, EC 2.7.1.221). Catalysed by N-acetylmuramate 1-kinase: IC757_11745.
(4) N-Acetylmuramic acid alpha-1-phosphate => UDP-N-acetylmuramate. N-Acetylmuramic acid alpha-1-phosphate + UTP <=> UDP-N-acetylmuramate + Diphosphate (R11025, EC 2.7.7.99). Catalysed by N-acetyl-alpha-D-muramate 1-phosphate uridylyltransferase: IC757_11750.

Reaction sequence 3
(1) D-Fructose 6-phosphate <=> D-Mannose 6-phosphate. D-Mannose 6-phosphate <=> D-Fructose 6-phosphate (R00772, EC 5.3.1.8). Catalysed by mannose-1-phosphate guanylyltransferase / mannose-6-phosphate isomerase: IC757_05535.
(2) D-Mannose 6-phosphate <=> D-Mannose 1-phosphate (R01818, EC 5.4.2.8). Catalysed by phosphomannomutase / phosphoglucomutase: IC757_04480.
(3) D-Mannose 1-phosphate <=> GDP-mannose. GTP + D-Mannose 1-phosphate <=> Diphosphate + GDP-mannose (R00885, EC 2.7.7.13). Catalysed by mannose-1-phosphate guanylyltransferase / mannose-6-phosphate isomerase: IC757_05535.

Reaction sequence 4
(1) UDP-glucose => UDP-glucuronate. UDP-glucose + H2O + 2 NAD+ <=> UDP-glucuronate + 2 NADH + 2 H+ (R00286, EC 1.1.1.22). Catalysed by UDPglucose 6-dehydrogenase: IC757_06430.
(2) UDP-glucuronate <=> UDP-D-galacturonate (R01385, EC 5.1.3.6). Catalysed by UDP-glucuronate 4-epimerase: IC757_13565, IC757_06450.

Reaction sequence 5 (genes listed for only part of it)
(1) alpha-D-Glucose => alpha-D-Glucose 6-phosphate. Reaction R01786 or R02189. No gene is listed for this step.
(2) alpha-D-Glucose 6-phosphate <=> D-Glucose 1-phosphate. D-Glucose 1-phosphate <=> alpha-D-Glucose 6-phosphate (R00959, EC 5.4.2.2). Catalysed by phosphomannomutase / phosphoglucomutase: IC757_04480.
(3) D-Glucose 1-phosphate <=> UDP-glucose. UTP + D-Glucose 1-phosphate <=> Diphosphate + UDP-glucose (R00289, EC 2.7.7.9). Catalysed by UTP--glucose-1-phosphate uridylyltransferase: galU (IC757_02670).

Further reactions
* UDP-glucose <=> UDP-alpha-D-galactose (R00291, EC 5.1.3.2). Catalysed by UDP-glucose 4-epimerase: galE (IC757_13375).
* D-Glucosamine 6-phosphate => D-Fructose 6-phosphate. D-Glucosamine 6-phosphate + H2O <=> D-Fructose 6-phosphate + Ammonia (R00765, EC 3.5.99.6). Catalysed by glucosamine-6-phosphate deaminase: nagB (IC757_12055).
* UDP-N-acetyl-alpha-D-glucosamine <=> UDP-N-acetyl-D-mannosamine (R00420, EC 5.1.3.14). Catalysed by UDP-N-acetylglucosamine 2-epimerase (non-hydrolysing): wecB (IC757_06415).
* N-Acetyl-D-glucosamine 6-phosphate => D-Glucosamine 6-phosphate. N-Acetyl-D-glucosamine 6-phosphate + H2O <=> D-Glucosamine 6-phosphate + Acetate (R02059, EC 3.5.1.25). Catalysed by N-acetylglucosamine-6-phosphate deacetylase: nagA (IC757_12030).
* N-Acetyl-D-glucosamine => N-Acetyl-alpha-D-glucosamine 1-phosphate. N-Acetyl-D-glucosamine + ATP <=> N-Acetyl-alpha-D-glucosamine 1-phosphate + ADP (R08968, EC 2.7.1.162, 2.7.1.-). Catalysed by N-acetylmuramate 1-kinase: IC757_11745.
* D-Glucosamine => D-Glucosamine 6-phosphate. ATP + D-Glucosamine <=> ADP + D-Glucosamine 6-phosphate (R01961, EC 2.7.1.8). Catalysed by glucosamine kinase: IC757_12035.
* Chitobiose => N-Acetyl-D-glucosamine. Chitobiose + H2O <=> 2 N-Acetyl-D-glucosamine (R00022, EC 3.2.1.52). Catalysed by beta-N-acetylhexosaminidase: nagZ (IC757_09380); hexosaminidase: IC757_12185.
* alpha-D-Glucose 6-phosphate <=> beta-D-Fructose 6-phosphate (R02740, EC 5.3.1.9). Catalysed by glucose-6-phosphate isomerase: IC757_03050.
* alpha-D-Glucose 6-phosphate <=> D-Fructose 6-phosphate (R13199, EC 5.3.1.9). Catalysed by glucose-6-phosphate isomerase: IC757_03050.
* GDP-L-fucose <=> GDP-4-dehydro-6-deoxy-D-mannose. GDP-L-fucose + NADP+ <=> GDP-4-dehydro-6-deoxy-D-mannose + NADPH + H+ (R05692, EC 1.1.1.271). Catalysed by GDP-L-fucose synthase: IC757_06580.

Other genes on the map
* IC757_06435: nucleotide sugar dehydrogenase [K13015; EC 1.1.1.136]
* IC757_13460: nucleotide sugar dehydrogenase [K02474; EC 1.1.1.136, 1.1.1.-]
* gmd (IC757_06575): GDP-mannose 4,6-dehydratase [K01711; EC 4.2.1.47]
* IC757_12165: CDP-6-deoxy-delta-3,4-glucoseen reductase [K00523; EC 1.17.1.1]

This pathway is Amino sugar and nucleotide sugar metabolism - Wenzhouxiangella sp. AB-CW3.
KEGG pathway wez00520
Class: Metabolism > Glycan biosynthesis and metabolism

Modules complete in this genome
* UDP-GlcNAc biosynthesis, prokaryotes, Fru-6P => UDP-GlcNAc (M00909)
* UDP-MurNAc biosynthesis, Fru-6P => UDP-MurNAc (M00995)
* UDP-GlcA/GalA biosynthesis, UDP-Glc => UDP-GlcA => UDP-GalA (M00999)
* UDP-MurNAc biosynthesis, anhMurNAc => UDP-MurNAc (M00996)
* GDP-Man biosynthesis, Fru-6P => GDP-Man (M01000)
